fwgem Scytosiphon promiscuus MALE: pyridine nucleotide cycling (plants)
Organism: Scytosiphon promiscuus
3 reactions and 4 genes.

- nicotinate + 5-phospho-α-D-ribose 1-diphosphate + ATP + H2O => β-nicotinate D-ribonucleotide + diphosphate + ADP + phosphate in the cytosol. Nicotinate D-ribonucleotide:pyrophosphate phosphoribosyltransferase, encoded by S_promiscuus_M_contig1_703_1.
- β-nicotinate D-ribonucleotide + ATP + H+ => nicotinate adenine dinucleotide + diphosphate in the cytosol. ATP:nicotinamide-nucleotide adenylyltransferase, encoded by (S_promiscuus_M_contig9_18647_1) or (S_promiscuus_M_contig26_7803_1).
- ATP + nicotinate adenine dinucleotide + L-glutamine + H2O => H+ + L-glutamate + AMP + diphosphate + NAD+ in the cytosol. Deamido-NAD+:L-glutamine amido-ligase (AMP-forming), encoded by S_promiscuus_M_contig4_12648_1.